MapMan bin: Secondary metabolism > terpenoids > carotenoid biosynthesis > carotenes > zeta-carotene desaturase (ZDS)
Species: Vanilla planifolia
Database: MapMan bin assignment (PLAZA 5.0)
Identifier: 9.1.6.1.4
Parent bin: Secondary metabolism > terpenoids > carotenoid biosynthesis > carotenes

Genes assigned to this bin (1):
- HPP92_015926
